Organism: Aeromonas dhakensis. Proteins placed by automatic annotation (unreviewed entries).

Sub-pathway: 2-amino-4-hydroxy-6-hydroxymethyl-7,8-dihydropteridine diphosphate from 7,8-dihydroneopterin triphosphate
Step 3 of 4: dihydroneopterin aldolase (EC 4.1.2.25); 7,8-dihydroneopterin epimerase (EC 5.1.99.8). Genes: HMPREF1171_03034 (K1K5G9)
  7,8-dihydroneopterin = 6-hydroxymethyl-7,8-dihydropterin + glycolaldehyde [RHEA:10540]
  7,8-dihydroneopterin = 7,8-dihydromonapterin [RHEA:45328]

Sub-pathway: 7,8-dihydrofolate from 2-amino-4-hydroxy-6-hydroxymethyl-7,8-dihydropteridine diphosphate and 4-aminobenzoate
Step 1 of 2: dihydropteroate synthase (EC 2.5.1.15). Genes: HMPREF1171_00161 (K1JE30)
  (7,8-dihydropterin-6-yl)methyl diphosphate + 4-aminobenzoate = 7,8-dihydropteroate + diphosphate [RHEA:19949]
Step 2 of 2: tetrahydrofolate synthase (EC 6.3.2.17); dihydrofolate synthase (EC 6.3.2.12). Genes: HMPREF1171_01826 (K1JKZ0)
  (6S)-5,6,7,8-tetrahydrofolyl-(gamma-L-Glu)(n) + L-glutamate + ATP = (6S)-5,6,7,8-tetrahydrofolyl-(gamma-L-Glu)(n+1) + ADP + phosphate + H(+) [RHEA:10580]
  7,8-dihydropteroate + L-glutamate + ATP = 7,8-dihydrofolate + ADP + phosphate + H(+) [RHEA:23584]
  (6R)-5,10-methylenetetrahydrofolyl-(gamma-L-Glu)(n) + L-glutamate + ATP = (6R)-5,10-methylenetetrahydrofolyl-(gamma-L-Glu)(n+1) + ADP + phosphate + H(+) [RHEA:51912]
  10-formyltetrahydrofolyl-(gamma-L-Glu)(n) + L-glutamate + ATP = 10-formyltetrahydrofolyl-(gamma-L-Glu)(n+1) + ADP + phosphate + H(+) [RHEA:51904]

Sub-pathway: 5,6,7,8-tetrahydrofolate from 7,8-dihydrofolate
Step 1 of 1: dihydrofolate reductase (EC 1.5.1.3). Genes: HMPREF1171_00090 (K1KDN4)
  (6S)-5,6,7,8-tetrahydrofolate + NADP(+) = 7,8-dihydrofolate + NADPH + H(+) [RHEA:15009]

Not placed at a step:
Other members. Genes: HMPREF1171_03035 (K1J623), HMPREF1171_03284 (K1K429), HMPREF1171_02697 (K1K682)

Pathway: tetrahydrofolate biosynthesis (cofactor biosynthesis) in Aeromonas dhakensis.
